5-methoxycarbonylmethyl-2-thiouridine-tRNA biosynthesis in Bagarius yarrelli

Class: tRNA modification. Proteins placed by automatic annotation (unreviewed entries).

Member: tRNA carboxymethyluridine synthase (EC 2.3.1.311). Genes: Baya_9458 (A0A556U6Q4)
  uridine(34) in tRNA + acetyl-CoA + S-adenosyl-L-methionine + H2O = 5-(carboxymethyl)uridine(34) in tRNA + 5'-deoxyadenosine + L-methionine + CoA + 2 H(+) [RHEA:61020]
Other members. Genes: CTU2 (Baya_1623, A0A556TLM0), Baya_3559 (A0A556TPL3), Baya_4967 (A0A556TRM9), Baya_6811 (A0A556TYX6), Baya_7857 (A0A556U324), CTU1 (Baya_16081, A0A556VUB7)
